L-threonine biosynthesis in Leifsonia xyli subsp. xyli str. CTCB07

Class: Amino-acid biosynthesis. Proteins placed by automatic annotation (unreviewed entries).

Sub-pathway: L-threonine from L-aspartate
Step 1 of 5: aspartate kinase (EC 2.7.2.4). Genes: lysC (Lxx03450, Q6AGY4)
  L-aspartate + ATP = 4-phospho-L-aspartate + ADP [RHEA:23776]
Step 2 of 5: aspartate-semialdehyde dehydrogenase (EC 1.2.1.11). Genes: asd (Lxx03460, Q6AGY3)
  L-aspartate 4-semialdehyde + phosphate + NADP(+) = 4-phospho-L-aspartate + NADPH + H(+) [RHEA:24284]
Step 3 of 5: homoserine dehydrogenase (EC 1.1.1.3). Genes: thrA (Lxx06870, Q6AG75)
  L-homoserine + NAD(+) = L-aspartate 4-semialdehyde + NADH + H(+) [RHEA:15757]
  L-homoserine + NADP(+) = L-aspartate 4-semialdehyde + NADPH + H(+) [RHEA:15761]
Step 5 of 5: threonine synthase (EC 4.2.3.1). Genes: thrC (Lxx06880, Q6AG74)
  O-phospho-L-homoserine + H2O = L-threonine + phosphate [RHEA:10840]
